Protein homeostasis > ubiquitin-proteasome system > N-degron pathways > Pro/N-degron pathway
Zea mays, MapMan bin assignment (MapMan store resource 537)

Identifier: 19.2.1.3
Parent bin: Protein homeostasis > ubiquitin-proteasome system > N-degron pathways
Child terms with annotated genes: Protein homeostasis > ubiquitin-proteasome system > N-degron pathways > Pro/N-degron pathway > GID ubiquitination complex (21)

Protein homeostasis > ubiquitin-proteasome system > N-degron pathways > Pro/N-degron pathway > GID ubiquitination complex (21):
LOC100191309, LOC100193596, LOC100194293, LOC100194405, LOC100273042, LOC100273623, LOC100273651, LOC100279208, LOC100282775, LOC100284123, LOC100304385, LOC100383086, LOC100501070, LOC100857003, LOC101202716, LOC103633279, LOC103643484, LOC103648171, LOC115565779, Zm00001d026574, Zm00001d039699
